Phosphatidylinositol phosphate biosynthesis in Mycobacterium florentinum

Class: Phospholipid metabolism. Proteins placed by automatic annotation (unreviewed entries).

Member. Genes: AWC05_07970 (A0A1X1TV18)
  1,2-di-(9Z-octadecenoyl)-sn-glycero-3-cytidine-5'-diphosphate + 1D-myo-inositol 3-phosphate = 1,2-di-(9Z-octadecenoyl)-sn-glycero-3-phospho-(1D-myo-inositol-3-phosphate) + CMP + H(+) [RHEA:61216]
  a CDP-1,2-diacyl-sn-glycerol + 1D-myo-inositol 3-phosphate = a 1,2-diacyl-sn-glycero-3-phospho-(1D-myo-inositol-3-phosphate) + CMP + H(+) [RHEA:60504]
